Organism: Chenopodium quinoa
Source: MapMan bin assignment (MapMan store resource 546)

Genes assigned to this bin (4):
aur62020258-ra, aur62001525-ra, aur62006241-ra, aur62028476-ra

MapMan bin: RNA processing > RNA homeostasis > mRNA deadenylation-dependent decay > mRNA decapping complex > regulatory component DCP1
Identifier: 16.4.3.2.1
Parent bin: RNA processing > RNA homeostasis > mRNA deadenylation-dependent decay > mRNA decapping complex
